# Migut.F01828 targets (part 1 of 2)

Organism: Mimulus guttatus
Source: PlantRegMap
Method: promoter scan with the factor's binding motif, no further support

Genes with the motif in their promoter (2486):
Migut.L01909, Migut.N02310, Migut.O00794, Migut.N01484, Migut.D00726, Migut.M01924, Migut.H00913, Migut.E01761, Migut.C00783, Migut.O00328, Migut.D00404, Migut.C01065, Migut.J01659, Migut.M00290, Migut.D01562, Migut.H01357, Migut.N00167, Migut.F01618, Migut.H00248, Migut.G00861, Migut.H02001, Migut.M00684, Migut.N00108, Migut.G00872, Migut.C00186,
Migut.B01198, Migut.L00844, Migut.H01894, Migut.F00734, Migut.J01515, Migut.B01018, Migut.D01288, Migut.B00968, Migut.K00845, Migut.L00674, Migut.M01420, Migut.N01193, Migut.M01237, Migut.N00778, Migut.N00370, Migut.L01715, Migut.N02288, Migut.N00733, Migut.H00115, Migut.K00472, Migut.B00434, Migut.F00942, Migut.J01852, Migut.F00469, Migut.E01723,
Migut.C00579, Migut.N01596, Migut.C00664, Migut.L01881, Migut.H02540, Migut.F01149, Migut.J00881, Migut.M00182, Migut.E01738, Migut.G01302, Migut.K01297, Migut.D01773, Migut.E00455, Migut.N00187, Migut.E00427, Migut.C00162, Migut.E00019, Migut.D02437, Migut.I00495, Migut.F02081, Migut.D00411, Migut.N01633, Migut.D01988, Migut.L00606, Migut.K00921,
Migut.N01320, Migut.E00749, Migut.N00284, Migut.K00588, Migut.E01663, Migut.N02660, Migut.F00149, Migut.M00859, Migut.F00550, Migut.E00413, Migut.O00639, Migut.B01510, Migut.N03279, Migut.L00078, Migut.D00377, Migut.H00068, Migut.J01704, Migut.M01710, Migut.H00725, Migut.E00460, Migut.E00983, Migut.I00066, Migut.F01071, Migut.F00642, Migut.F00808,
Migut.K00806, Migut.M00601, Migut.E00511, Migut.N02425, Migut.B00306, Migut.O00279, Migut.J00485, Migut.I00851, Migut.G00683, Migut.I01005, Migut.L01692, Migut.D01926, Migut.O00253, Migut.H02212, Migut.F00913, Migut.G00801, Migut.E00855, Migut.N02973, Migut.F00358, Migut.B01582, Migut.A01193, Migut.D00815, Migut.B00268, Migut.E00536, Migut.A01219,
Migut.M01306, Migut.H00158, Migut.H01766, Migut.H01239, Migut.E00669, Migut.A00153, Migut.D00651, Migut.J01219, Migut.J00456, Migut.O00521, Migut.L00756, Migut.B01203, Migut.N00428, Migut.K00301, Migut.M00238, Migut.N01149, Migut.C00332, Migut.M01127, Migut.A00775, Migut.N00362, Migut.B00075, Migut.N00593, Migut.M01106, Migut.O00675, Migut.D01263,
Migut.O00641, Migut.H00370, Migut.E01757, Migut.L01020, Migut.N00923, Migut.O00900, Migut.O00205, Migut.I00408, Migut.N01212, Migut.O00780, Migut.D02155, Migut.E01630, Migut.K00728, Migut.N02489, Migut.B01818, Migut.M00544, Migut.N00507, Migut.B00649, Migut.D01607, Migut.G00484, Migut.F01622, Migut.I00916, Migut.M01274, Migut.D01153, Migut.N03191,
Migut.K00243, Migut.H01109, Migut.M00853, Migut.E00641, Migut.N00737, Migut.B00961, Migut.N00229, Migut.G01065, Migut.B01799, Migut.B00242, Migut.B01419, Migut.B00669, Migut.N02335, Migut.B00610, Migut.A00780, Migut.O00242, Migut.G00728, Migut.E01138, Migut.H00916, Migut.E00179, Migut.G00573, Migut.D02180, Migut.N02177, Migut.G00481, Migut.H01930,
Migut.J00358, Migut.L00106, Migut.K01489, Migut.H01381, Migut.N00509, Migut.O00077, Migut.F01101, Migut.M01050, Migut.H00391, Migut.D02032, Migut.E00524, Migut.N02929, Migut.N02252, Migut.F01731, Migut.I00871, Migut.L01802, Migut.H00824, Migut.M01614, Migut.H00189, Migut.F01148, Migut.J00643, Migut.H00671, Migut.O00680, Migut.I00037, Migut.J00305,
Migut.K00653, Migut.F01169, Migut.D00062, Migut.A01184, Migut.H02196, Migut.J01556, Migut.K00098, Migut.M00468, Migut.E01742, Migut.N01978, Migut.N01216, Migut.F01606, Migut.H01808, Migut.J01495, Migut.B00335, Migut.E00143, Migut.A01211, Migut.L00963, Migut.K00538, Migut.D01184, Migut.O00522, Migut.L01203, Migut.A00685, Migut.H00468, Migut.J00961,
Migut.O00965, Migut.H00166, Migut.O00163, Migut.C00382, Migut.D01758, Migut.A00099, Migut.K01126, Migut.B01128, Migut.M00664, Migut.D02406, Migut.K00078, Migut.N01786, Migut.B01171, Migut.H01159, Migut.I01099, Migut.B00641, Migut.F00018, Migut.J01299, Migut.N02165, Migut.D01875, Migut.A00878, Migut.C01070, Migut.C00904, Migut.G01246, Migut.H01650,
Migut.E01074, Migut.D01847, Migut.C00286, Migut.F00984, Migut.I00336, Migut.D00772, Migut.F02017, Migut.E01404, Migut.L00661, Migut.N02862, Migut.H00952, Migut.N00133, Migut.G00982, Migut.J00879, Migut.E00466, Migut.E00573, Migut.I01208, Migut.A00766, Migut.F01502, Migut.L01908, Migut.L00413, Migut.D00043, Migut.D00576, Migut.F02045, Migut.I00502,
Migut.D01737, Migut.I00786, Migut.E00537, Migut.B01614, Migut.G00022, Migut.B00716, Migut.G00138, Migut.M01946, Migut.H00949, Migut.B00548, Migut.E00378, Migut.G00005, Migut.D02598, Migut.B00492, Migut.A01022, Migut.H01588, Migut.H00470, Migut.K01452, Migut.M00626, Migut.B00010, Migut.L00151, Migut.M00344, Migut.F00475, Migut.G00978, Migut.A00553,
Migut.H01402, Migut.M00176, Migut.D01538, Migut.H01767, Migut.C00278, Migut.K01231, Migut.D02110, Migut.B01399, Migut.C00747, Migut.J00073, Migut.B00148, Migut.F01199, Migut.J01065, Migut.N01650, Migut.A00456, Migut.N00699, Migut.B00107, Migut.N00741, Migut.C00319, Migut.N02286, Migut.L00758, Migut.L01785, Migut.N00650, Migut.L00053, Migut.O00510,
Migut.O00283, Migut.G00259, Migut.G00402, Migut.H02199, Migut.J01692, Migut.L00176, Migut.B00255, Migut.E00864, Migut.C00143, Migut.K01269, Migut.O00490, Migut.N02708, Migut.J00581, Migut.N00602, Migut.H01385, Migut.M00448, Migut.N02878, Migut.H01648, Migut.N00635, Migut.F01633, Migut.D00049, Migut.J00266, Migut.C00005, Migut.N01929, Migut.E00964,
Migut.L01818, Migut.G01143, Migut.B01049, Migut.F01611, Migut.K00191, Migut.A01205, Migut.B01852, Migut.H01244, Migut.B00328, Migut.J00909, Migut.H01703, Migut.N02571, Migut.N00925, Migut.K00007, Migut.K00900, Migut.H02527, Migut.L01491, Migut.A00794, Migut.G00605, Migut.C01055, Migut.C00695, Migut.O00941, Migut.A01025, Migut.D02023, Migut.J00624,
Migut.B01110, Migut.D01591, Migut.J00822, Migut.L00169, Migut.H00076, Migut.F00629, Migut.C00940, Migut.B00498, Migut.N01497, Migut.N01196, Migut.N00660, Migut.F02029, Migut.M01903, Migut.D02489, Migut.I00219, Migut.F00843, Migut.I00646, Migut.I01142, Migut.H00113, Migut.G01100, Migut.N02893, Migut.A00481, Migut.L00282, Migut.C00077, Migut.G00506,
Migut.N01667, Migut.N00322, Migut.H02263, Migut.D00733, Migut.N02466, Migut.D01134, Migut.A00358, Migut.H00645, Migut.G00984, Migut.F00850, Migut.F00417, Migut.D00968, Migut.C00447, Migut.E00858, Migut.D02397, Migut.N02790, Migut.D02121, Migut.D00270, Migut.C01388, Migut.L01767, Migut.H02434, Migut.H02074, Migut.L00848, Migut.M00577, Migut.N02060,
Migut.N02181, Migut.O00319, Migut.F01494, Migut.H01131, Migut.N00909, Migut.I00162, Migut.K00958, Migut.J01528, Migut.G00460, Migut.C00318, Migut.H01421, Migut.H00257, Migut.N00171, Migut.B01466, Migut.I01173, Migut.B01750, Migut.L01757, Migut.F01296, Migut.N01087, Migut.H01698, Migut.C00464, Migut.A01217, Migut.H00659, Migut.D01795, Migut.F01974,
Migut.J01872, Migut.F01103, Migut.D00325, Migut.B00755, Migut.D00286, Migut.D00421, Migut.O00677, Migut.H00738, Migut.K01514, Migut.E01012, Migut.B01788, Migut.O00787, Migut.D02266, Migut.L01008, Migut.D00512, Migut.K00879, Migut.F01258, Migut.D00874, Migut.H00941, Migut.N03150, Migut.M01217, Migut.D01168, Migut.F00722, Migut.K00844, Migut.N03120,
Migut.O00960, Migut.M01798, Migut.O00792, Migut.J01703, Migut.K01210, Migut.F00428, Migut.J00234, Migut.N02712, Migut.B00880, Migut.L01160, Migut.L00970, Migut.G00429, Migut.B01047, Migut.C00532, Migut.A00017, Migut.G01263, Migut.G01148, Migut.D02345, Migut.G00774, Migut.J01810, Migut.E00934, Migut.L01237, Migut.A00367, Migut.F01530, Migut.C00709,
Migut.G00758, Migut.D02076, Migut.K00490, Migut.O00147, Migut.D00861, Migut.L01649, Migut.F00374, Migut.O00198, Migut.A00274, Migut.I01198, Migut.A00760, Migut.E00894, Migut.F01777, Migut.G01247, Migut.K01040, Migut.A00957, Migut.D01770, Migut.B00095, Migut.L00230, Migut.J00793, Migut.H02414, Migut.I00118, Migut.H01971, Migut.L01800, Migut.L00194,
Migut.I00608, Migut.H00928, Migut.N00707, Migut.G00977, Migut.A01235, Migut.B00737, Migut.N01464, Migut.B01377, Migut.H01221, Migut.F01110, Migut.H01410, Migut.H01225, Migut.I01013, Migut.M00750, Migut.H01253, Migut.K00864, Migut.G00936, Migut.H01010, Migut.L00529, Migut.B01593, Migut.O00394, Migut.G01341, Migut.L01171, Migut.C00515, Migut.G01295,
Migut.M02013, Migut.N02895, Migut.H01654, Migut.H02404, Migut.J01254, Migut.G00106, Migut.O00294, Migut.D00422, Migut.B00761, Migut.N00845, Migut.F00790, Migut.D00341, Migut.I00079, Migut.J01368, Migut.H01343, Migut.M01171, Migut.F01363, Migut.M00634, Migut.K00935, Migut.E01681, Migut.M01869, Migut.L00703, Migut.N01395, Migut.J01162, Migut.M01139,
Migut.O00274, Migut.I00052, Migut.D02299, Migut.D01565, Migut.K01015, Migut.N02470, Migut.D00331, Migut.F00087, Migut.F01001, Migut.D01559, Migut.M01422, Migut.D02360, Migut.B00516, Migut.L01741, Migut.F01408, Migut.D00491, Migut.A00385, Migut.M01947, Migut.F01904, Migut.H02187, Migut.K01131, Migut.H00163, Migut.F01969, Migut.N02108, Migut.O00748,
Migut.M00005, Migut.N01668, Migut.N02680, Migut.E00397, Migut.J01806, Migut.J00340, Migut.N03323, Migut.F00976, Migut.L01263, Migut.F01967, Migut.H02229, Migut.C01410, Migut.O00846, Migut.N01234, Migut.M00848, Migut.I00597, Migut.L00998, Migut.B01923, Migut.L00221, Migut.N02797, Migut.B01916, Migut.D01708, Migut.E01013, Migut.E01114, Migut.J00380,
Migut.K00516, Migut.H02369, Migut.G00985, Migut.J01571, Migut.E00949, Migut.H00865, Migut.G00037, Migut.E00967, Migut.G00889, Migut.B01011, Migut.B00988, Migut.L00409, Migut.G00824, Migut.N02965, Migut.C00381, Migut.H00211, Migut.F01393, Migut.A01182, Migut.K00450, Migut.G00102, Migut.D00022, Migut.E01599, Migut.O00649, Migut.H02494, Migut.H00956,
Migut.F00293, Migut.M00493, Migut.O00260, Migut.D00310, Migut.O00732, Migut.A00571, Migut.H02397, Migut.N01803, Migut.N01566, Migut.B01523, Migut.C00519, Migut.M01267, Migut.G00980, Migut.G00286, Migut.B00085, Migut.N00432, Migut.O00201, Migut.M00232, Migut.M01966, Migut.O00094, Migut.M00817, Migut.N03002, Migut.D01077, Migut.B01238, Migut.N02820,
Migut.F00609, Migut.I00150, Migut.N00017, Migut.L01286, Migut.F01443, Migut.H02307, Migut.J00110, Migut.O00744, Migut.B01425, Migut.D02559, Migut.D00599, Migut.J01461, Migut.C00203, Migut.A00584, Migut.K00198, Migut.N02817, Migut.D00068, Migut.J01379, Migut.A00455, Migut.C00846, Migut.O00673, Migut.N01078, Migut.O00286, Migut.F00632, Migut.F00577,
Migut.O00770, Migut.M01646, Migut.H00326, Migut.D00472, Migut.C00164, Migut.L02045, Migut.I00392, Migut.D02206, Migut.C01075, Migut.H01462, Migut.B01107, Migut.E01725, Migut.B01290, Migut.E00552, Migut.N03049, Migut.N00603, Migut.N00717, Migut.N02879, Migut.O00844, Migut.L00318, Migut.N02448, Migut.G00176, Migut.N03314, Migut.H01702, Migut.N03036,
Migut.C01261, Migut.G00463, Migut.H01608, Migut.K00521, Migut.J01640, Migut.K00429, Migut.G00594, Migut.A00996, Migut.L00607, Migut.H02478, Migut.H00512, Migut.J01356, Migut.B01872, Migut.B00459, Migut.N02739, Migut.H00578, Migut.O00305, Migut.H01011, Migut.H00116, Migut.K00840, Migut.L01452, Migut.M01967, Migut.D00798, Migut.K00906, Migut.K00923,
Migut.E01311, Migut.H02491, Migut.D00750, Migut.K00911, Migut.K00480, Migut.N02964, Migut.D00074, Migut.N00463, Migut.N02927, Migut.E00052, Migut.C01009, Migut.N00724, Migut.D02207, Migut.B00461, Migut.N00186, Migut.D00425, Migut.G00472, Migut.N00350, Migut.H00403, Migut.H00841, Migut.K00510, Migut.O00228, Migut.C00942, Migut.L01698, Migut.O00840,
Migut.K00825, Migut.C00363, Migut.J01080, Migut.F01151, Migut.N02287, Migut.N00762, Migut.B00475, Migut.E01443, Migut.D00283, Migut.M00830, Migut.K01148, Migut.F01368, Migut.F00588, Migut.A00629, Migut.F01150, Migut.G00264, Migut.H01717, Migut.B00626, Migut.O00764, Migut.K01111, Migut.H02506, Migut.N02646, Migut.H00464, Migut.D00837, Migut.C00150,
Migut.D00927, Migut.N01823, Migut.G01073, Migut.L00390, Migut.O00376, Migut.G00979, Migut.A01006, Migut.L01840, Migut.I00783, Migut.E00589, Migut.N02453, Migut.O00922, Migut.N00317, Migut.E01334, Migut.K01443, Migut.N02830, Migut.H00887, Migut.N01424, Migut.K00306, Migut.C01389, Migut.M00490, Migut.D00443, Migut.M00065, Migut.M01684, Migut.B01059,
Migut.C00304, Migut.D00603, Migut.L00061, Migut.K00237, Migut.J00540, Migut.E00199, Migut.N00531, Migut.A00615, Migut.M00256, Migut.D02568, Migut.H00207, Migut.N02474, Migut.N02803, Migut.A00782, Migut.A01216, Migut.H00028, Migut.M00717, Migut.F00352, Migut.L00741, Migut.E01064, Migut.L00762, Migut.C01095, Migut.K00554, Migut.F00798, Migut.N00823,
Migut.H00140, Migut.J00151, Migut.B01262, Migut.O00919, Migut.L00180, Migut.A00677, Migut.C00345, Migut.N00736, Migut.J00626, Migut.J01072, Migut.L00846, Migut.N00183, Migut.D01206, Migut.K00246, Migut.D00784, Migut.D02303, Migut.K01510, Migut.O00609, Migut.A01118, Migut.D02009, Migut.I00081, Migut.B01711, Migut.D01490, Migut.K01049, Migut.M01095,
Migut.B00445, Migut.K00823, Migut.J01216, Migut.G01286, Migut.C00208, Migut.G00552, Migut.A01199, Migut.G00822, Migut.L00745, Migut.O00824, Migut.D01753, Migut.N03187, Migut.F01634, Migut.H01457, Migut.G00550, Migut.E01670, Migut.G01088, Migut.E01685, Migut.H00715, Migut.M00417, Migut.I00454, Migut.N00774, Migut.K00296, Migut.H01101, Migut.N02146,
Migut.D02263, Migut.O00377, Migut.F01903, Migut.C01074, Migut.A01215, Migut.A01200, Migut.G00845, Migut.A00117, Migut.M01297, Migut.O00125, Migut.B00526, Migut.K00936, Migut.G00910, Migut.N02518, Migut.F00012, Migut.H01194, Migut.O00397, Migut.J01432, Migut.L01397, Migut.M00609, Migut.H01893, Migut.G00363, Migut.L01560, Migut.B01484, Migut.D00783,
Migut.M01407, Migut.B00714, Migut.A00826, Migut.H02393, Migut.K01196, Migut.G00003, Migut.L01726, Migut.K01365, Migut.A00849, Migut.L01444, Migut.I00235, Migut.E00977, Migut.F00715, Migut.L01869, Migut.J01375, Migut.L00732, Migut.A00294, Migut.H01955, Migut.H01969, Migut.I00528, Migut.K00524, Migut.K01491, Migut.F01416, Migut.B00659, Migut.L00922,
Migut.N01677, Migut.I00425, Migut.N00825, Migut.F00462, Migut.G00551, Migut.G00050, Migut.J00447, Migut.N02573, Migut.C00877, Migut.F00839, Migut.J00999, Migut.H00792, Migut.H02157, Migut.A00601, Migut.K00667, Migut.E00731, Migut.F01559, Migut.M01216, Migut.D00350, Migut.N00305, Migut.M01390, Migut.E01342, Migut.N00437, Migut.D01932, Migut.N01444,
Migut.L00074, Migut.N00213, Migut.H00469, Migut.M01721, Migut.N00424, Migut.J00390, Migut.O00973, Migut.N02194, Migut.F02016, Migut.A00003, Migut.A00541, Migut.C01409, Migut.K01255, Migut.H00714, Migut.H01996, Migut.E00782, Migut.B00019, Migut.A00861, Migut.C00649, Migut.N01690, Migut.J01344, Migut.D00723, Migut.I00362, Migut.E00513, Migut.B01757,
Migut.K00862, Migut.B01776, Migut.H01723, Migut.M00464, Migut.L00392, Migut.H02403, Migut.D02055, Migut.N01103, Migut.J01198, Migut.J00546, Migut.F00837, Migut.H01113, Migut.O00589, Migut.N00729, Migut.A00009, Migut.B01138, Migut.F00463, Migut.N02548, Migut.L01591, Migut.H02374, Migut.D02311, Migut.B00470, Migut.D02535, Migut.H01134, Migut.I00459,
Migut.N01349, Migut.A00360, Migut.H01891, Migut.D01826, Migut.F01776, Migut.N02366, Migut.D02200, Migut.B00437, Migut.B00925, Migut.E00674, Migut.H01914, Migut.L00850, Migut.N01804, Migut.I00640, Migut.D01552, Migut.L01832, Migut.D00478, Migut.K01245, Migut.D01907, Migut.O00889, Migut.E00104, Migut.D01657, Migut.N00079, Migut.O00783, Migut.D01891,
Migut.J01830, Migut.F00049, Migut.F01720, Migut.A00997, Migut.E00704, Migut.M00532, Migut.C00880, Migut.M00610, Migut.O00619, Migut.B01143, Migut.I00479, Migut.A00650, Migut.E00246, Migut.G00580, Migut.C01066, Migut.I00556, Migut.O00868, Migut.L00353, Migut.H00373, Migut.M01540, Migut.K00320, Migut.N00148, Migut.E01021, Migut.M01806, Migut.D01957,
Migut.D00915, Migut.E00506, Migut.C01398, Migut.G01242, Migut.I00529, Migut.D01937, Migut.N01083, Migut.D01638, Migut.L00611, Migut.L01338, Migut.J01252, Migut.E01019, Migut.N02808, Migut.H02124, Migut.A00745, Migut.C00157, Migut.M01340, Migut.A01020, Migut.A00337, Migut.H01341, Migut.D01082, Migut.N02375, Migut.L01456, Migut.E00804, Migut.F01144,
Migut.I00134, Migut.K01021, Migut.B01396, Migut.M01071, Migut.L01663, Migut.D02163, Migut.I01080, Migut.B00265, Migut.M00380, Migut.B00166, Migut.F01833, Migut.H00287, Migut.I01165, Migut.N03272, Migut.A00176, Migut.C00593, Migut.C00876, Migut.N02227, Migut.M00613, Migut.J00896, Migut.G00309, Migut.B00417, Migut.D01918, Migut.G00554, Migut.J00405,
Migut.A01189, Migut.N01675, Migut.N02280, Migut.J00612, Migut.N01750, Migut.N01466, Migut.N01917, Migut.L01651, Migut.G00295, Migut.F00851, Migut.N03141, Migut.H02302, Migut.J00026, Migut.M02010, Migut.E01615, Migut.I01088, Migut.I00478, Migut.K01079, Migut.C01182, Migut.B00869, Migut.D01593, Migut.H00915, Migut.L00562, Migut.M00973, Migut.H02120,
Migut.B01647, Migut.M01575, Migut.J00499, Migut.N00994, Migut.D02522, Migut.N01844, Migut.O00493, Migut.I00420, Migut.L00987, Migut.K00949, Migut.K00665, Migut.G00791, Migut.F00560, Migut.F00787, Migut.B00347, Migut.O00372, Migut.B00139, Migut.B01698, Migut.I00148, Migut.K01278, Migut.E00486, Migut.F00885, Migut.M00189, Migut.G00517, Migut.K00387,
Migut.K00176, Migut.M00551, Migut.I00203, Migut.K00909, Migut.L00838, Migut.H01153, Migut.L00465, Migut.F00248, Migut.B00731, Migut.L00746, Migut.E01683, Migut.N02940, Migut.E01497, Migut.D00348, Migut.K01492, Migut.B00789, Migut.B01537, Migut.N00037, Migut.A00263, Migut.G00561, Migut.O00711, Migut.D01838, Migut.C00427, Migut.J01020, Migut.L00260,
Migut.H02524, Migut.D02001, Migut.J00021, Migut.L01927, Migut.O00716, Migut.L01191, Migut.B00780, Migut.C00974, Migut.A00684, Migut.K01068, Migut.G00622, Migut.H00281, Migut.I01050, Migut.K00920, Migut.D00754, Migut.N00459, Migut.N00315, Migut.C00729, Migut.K00685, Migut.L00651, Migut.C00665, Migut.I00549, Migut.N01898, Migut.H02528, Migut.K01283
